MapMan bin: Cell wall organisation > hemicellulose > xylan > biosynthesis > glucuronosyltransferase activities > glucuronoxylan glucuronosyltransferase (IRX7)
Species: Chenopodium quinoa
Database: MapMan bin assignment (PLAZA 5.0)
Identifier: 21.2.2.1.2.2
Parent bin: Cell wall organisation > hemicellulose > xylan > biosynthesis > glucuronosyltransferase activities

Genes assigned to this bin (2):
- AUR62014953
- LOC110730897 (probable glucuronoxylan glucuronosyltransferase F8H)
